Organism: Candidatus Fermentimicrarchaeum limneticum, genome GCA_013426015.1 (Other_Archaea); 1 of 17 orthologous groups of one pathway present.

- Ycf37, Photosystem I assembly protein Ycf37, contains TPR repeats (COG5714): Sv326_0623 (QLJ52798.1, 283 aa)
Not found in this genome: PsaA (COG5701), PsaB (COG5702), PsaC (COG5703), PsaD (COG5704), PsaE (COG5705), PsaF (COG5706), PsaI (COG5707), PsaJ (COG5708), PsaK (COG5709), PsaL (COG5710), PsaM (COG5711), Ycf4 (COG5712), Ycf3 (COG5713), Ycf33 (COG5715), LHCA5 (COG5743), PsaX (COG5745)

Pathway or system: Photosystem I.
